Clusters of the STRING functional association network
Organism: Acinetobacter tandoii
Each line gives the genes, then the name.

FM020_07105; GCA_000760555_01375; FM020_07110; GCA_000760555_01377; FM020_07130 -> Uncharacterized
GCA_000760555_00028; GCA_000760555_00107; FM020_15260; GCA_000760555_00414; GCA_000760555_00415; GCA_000760555_00509; GCA_000760555_00510; FM020_12065; FM020_12180; GCA_000760555_01009; FM020_14930; FM020_14940; nrdR; FM020_14955; glnK; FM020_14965; GCA_000760555_01179; GCA_000760555_01180; GCA_000760555_01181; GCA_000760555_01216; FM020_01995; FM020_01990; FM020_10670; FM020_10685; FM020_10695; FM020_10700; FM020_10705; FM020_10710 -> Mostly uncharacterized, incl. Ammonium/urea transporter, and Oleate hydratase activity
GCA_000760555_00028; GCA_000760555_00107; FM020_15260; GCA_000760555_00414; GCA_000760555_00415; GCA_000760555_00509; GCA_000760555_00510; FM020_12180; GCA_000760555_01009; GCA_000760555_01216; FM020_10670; FM020_10685; FM020_10695; FM020_10700; FM020_10705; FM020_10710 -> Mixed, incl. Oleate hydratase activity, and cob(I)yrinic acid a,c-diamide adenosyltransferase activity
GCA_000760555_00028; GCA_000760555_00107; FM020_15260; FM020_12180; GCA_000760555_01009; GCA_000760555_01216 -> Mixed, incl. Oleate hydratase activity, and Sulfuric ester hydrolase activity
FM020_10685; FM020_10695; FM020_10700; FM020_10705; FM020_10710 -> Mixed, incl. Lipase, secreted, and DNA-templated transcription, elongation
FM020_12065; FM020_14930; FM020_14940; nrdR; FM020_14955; glnK; FM020_14965; GCA_000760555_01179; GCA_000760555_01180; GCA_000760555_01181; FM020_01995; FM020_01990 -> Mixed, incl. Ammonium/urea transporter, and DedA family
FM020_14930; FM020_14940; nrdR; FM020_14955; FM020_14965 -> Mixed, incl. DedA family, and ATP-cone domain
GCA_000760555_00684; ligA; rep; uvrC; uvrB; uvrA -> DNA excision, and Ligase N family
FM020_12145; GCA_000760555_01265; hutU; hutH; FM020_03940; hutI; GCA_000760555_01274; GCA_000760555_01276; F4W09_12980; FM020_12920; FM020_12915; FM020_12910; GCA_000760555_01588; FM020_01825; GCA_000760555_02444; FM020_08235; FM020_09785; FM020_09790; FM020_10145; FM020_10150; GCA_000760555_02885; FM020_13265; GCA_000760555_03351; GCA_000760555_03648; GCA_000760555_03649; FM020_00760; FM020_00755; FM020_00745; FM020_00740; FM020_00335; FM020_00330; GCA_000760555_03739; FM020_00320; FM020_00315; FM020_00150 -> Mixed, incl. Amino acid permease, and Formate metabolic process
FM020_12145; F4W09_12980; FM020_12920; FM020_12915; FM020_12910; FM020_01825; GCA_000760555_02444; FM020_08235; FM020_09785; FM020_09790; FM020_10145; FM020_10150; GCA_000760555_02885; FM020_13265; GCA_000760555_03648; GCA_000760555_03649; FM020_00760; FM020_00755; FM020_00745; FM020_00740; FM020_00335; FM020_00330; GCA_000760555_03739; FM020_00320; FM020_00315; FM020_00150 -> Mixed, incl. Amino acid permease, and L-threonine transmembrane transporter activity
FM020_12145; FM020_01825; GCA_000760555_02444; FM020_08235; FM020_09785; FM020_09790; FM020_10145; FM020_10150; GCA_000760555_03739; FM020_00320; FM020_00315; FM020_00150 -> Amino acid permease/ SLC12A domain, and Amino acid/polyamine transporter I
FM020_12145; FM020_01825; FM020_10145; FM020_10150; FM020_00150 -> Amino acid permease, conserved site, and Amino acid/polyamine transporter I
FM020_09785; FM020_09790; GCA_000760555_03739; FM020_00320; FM020_00315 -> Mixed, incl. Homocysteine-binding domain, and Amino acid permease
GCA_000760555_03648; GCA_000760555_03649; FM020_00760; FM020_00755; FM020_00745; FM020_00740; FM020_00335; FM020_00330 -> Mixed, incl. L-threonine transmembrane transporter activity, and Cupin domain
GCA_000760555_01265; hutU; hutH; hutI; GCA_000760555_01588; GCA_000760555_03351 -> Formate metabolic process
FM020_07795; FM020_07790; GCA_000760555_00612; FM020_02295; GCA_000760555_00618; GCA_000760555_00619; GCA_000760555_00674; FM020_07610; FM020_07615; FM020_13005; FM020_13000; FM020_12995; FM020_12990; hflX; F4W09_11335; FM020_09655; FM020_09665; tusE; FM020_07765; FM020_07770; tusD; FM020_08530; FM020_08525; FM020_08510; FM020_08505; FM020_08500; FM020_08495 -> Mixed, incl. Programmed cell death, and DsrEFH-like
FM020_07795; FM020_07790; FM020_13005; FM020_13000; FM020_12995; FM020_12990; hflX; F4W09_11335; FM020_09655; FM020_09665; tusE; FM020_07765; FM020_07770; tusD; FM020_08530; FM020_08525; FM020_08510; FM020_08505; FM020_08500; FM020_08495 -> Mixed, incl. Programmed cell death, and DsrEFH-like
FM020_13005; FM020_13000; FM020_12995; FM020_12990; hflX; FM020_08530; FM020_08525; FM020_08510; FM020_08505; FM020_08500; FM020_08495 -> Mixed, incl. Programmed cell death, and Sulphur transport
FM020_08530; FM020_08525; FM020_08510; FM020_08505; FM020_08500; FM020_08495 -> Sulphur transport, and Programmed cell death
FM020_13005; FM020_13000; FM020_12995; FM020_12990; hflX -> Programmed cell death, and Domain of unknown function DUF2147
F4W09_11335; FM020_09655; FM020_09665; tusE; FM020_07765; FM020_07770; tusD -> Mixed, incl. DsrEFH-like, and TusA-like domain
mutS; GCA_000760555_01817; mutL; FM020_01510; priA; recJ -> Mixed, incl. Mismatched DNA binding, and DHHA1 domain
GCA_000760555_00612; FM020_02295; GCA_000760555_00618; GCA_000760555_00619; GCA_000760555_00674; FM020_07610; FM020_07615 -> Mixed, incl. Oxidoreductase activity, acting on NAD(P)H, nitrogenous group as acceptor, and BolA protein
FM020_10405; FM020_10410; FM020_10415; F4W09_03935; FM020_10425; GCA_000760555_03151; GCA_000760555_03152; GCA_000760555_03153; GCA_000760555_03154; GCA_000760555_03155; GCA_000760555_03156; GCA_000760555_03157; GCA_000760555_03158; GCA_000760555_03159; GCA_000760555_03160; GCA_000760555_03161; GCA_000760555_03162; GCA_000760555_03163; GCA_000760555_03164; GCA_000760555_03165; GCA_000760555_03166; GCA_000760555_03167; GCA_000760555_03168; GCA_000760555_03169; GCA_000760555_03170; GCA_000760555_03171; FM020_04930; FM020_04925; dacC; FM020_04915; nudJ; mnmA; hflD; FM020_04870 -> Mostly uncharacterized, incl. Beta-lactamase enzyme family, and Response to abiotic stimulus
GCA_000760555_03151; GCA_000760555_03152; GCA_000760555_03153; GCA_000760555_03154; GCA_000760555_03155; GCA_000760555_03156; GCA_000760555_03157; GCA_000760555_03158; GCA_000760555_03159; GCA_000760555_03160; GCA_000760555_03161; GCA_000760555_03162; GCA_000760555_03163; GCA_000760555_03164; GCA_000760555_03165; GCA_000760555_03166; GCA_000760555_03167; GCA_000760555_03168; GCA_000760555_03169; GCA_000760555_03170; GCA_000760555_03171 -> Mostly uncharacterized, incl. Putative quorum-sensing-regulated virulence factor, and Type I restriction enzyme R protein N terminus (HSDR_N)
GCA_000760555_03161; GCA_000760555_03162; GCA_000760555_03163; GCA_000760555_03164; GCA_000760555_03165; GCA_000760555_03166; GCA_000760555_03167; GCA_000760555_03168; GCA_000760555_03169; GCA_000760555_03170; GCA_000760555_03171 -> Mostly uncharacterized, incl. Putative quorum-sensing-regulated virulence factor, and DNA replication
GCA_000760555_03162; GCA_000760555_03163; GCA_000760555_03164; GCA_000760555_03165; GCA_000760555_03166 -> Mixed, incl. Putative quorum-sensing-regulated virulence factor, and DNA replication
GCA_000760555_03167; GCA_000760555_03168; GCA_000760555_03169; GCA_000760555_03170; GCA_000760555_03171 -> Uncharacterized
GCA_000760555_03151; GCA_000760555_03152; GCA_000760555_03153; GCA_000760555_03154; GCA_000760555_03155; GCA_000760555_03156; GCA_000760555_03157; GCA_000760555_03158; GCA_000760555_03159; GCA_000760555_03160 -> Mixed, incl. Type I restriction enzyme R protein N terminus (HSDR_N), and Peptidase S24-like
GCA_000760555_03151; GCA_000760555_03152; GCA_000760555_03153; GCA_000760555_03154; GCA_000760555_03155 -> Uncharacterized
FM020_10405; FM020_10410; FM020_10415; F4W09_03935; FM020_10425; FM020_04930; FM020_04925; dacC; FM020_04915; nudJ; mnmA; hflD; FM020_04870 -> Mixed, incl. Beta-lactamase enzyme family, and Response to UV
FM020_10410; FM020_04930; FM020_04925; dacC; FM020_04915 -> Beta-lactamase enzyme family, and Gamma carbonic anhydrase-like
FM020_07565; FM020_07570; FM020_07575; FM020_07580; FM020_07585; FM020_11045; FM020_11040; FM020_11035; FM020_11020; FM020_14055; GCA_000760555_03042; glyQ; glyS; GCA_000760555_03045; FM020_14095; GCA_000760555_03048; FM020_14105 -> Mixed, incl. glycyl-tRNA aminoacylation, and Domain in cystathionine beta-synthase and other proteins.
FM020_07565; FM020_07570; FM020_07575; FM020_07580; FM020_07585 -> Mixed, incl. Protein of unknown function (DUF2750), and Domain in cystathionine beta-synthase and other proteins.
ruvC; recX; radA; FM020_10965; ruvA; ruvB -> Mixed, incl. Four-way junction helicase activity, and dGTP metabolic process
FM020_14055; GCA_000760555_03042; glyQ; glyS; GCA_000760555_03045 -> glycyl-tRNA aminoacylation, and HPP family
FM020_15955; GCA_000760555_00555; FM020_12015; FM020_12020; GCA_000760555_00820; FM020_12895; FM020_12655; FM020_12650; FM020_12645; FM020_12635; FM020_12630; FM020_12625; FM020_12620; GCA_000760555_01514; FM020_12615; FM020_12610; FM020_12600; FM020_02655; FM020_02660; FM020_02665; FM020_11615; FM020_11445; FM020_01530; FM020_01525; FM020_01520; FM020_01505; FM020_13925; GCA_000760555_03017; FM020_14115; FM020_14125; FM020_14130; GCA_000760555_03270; FM020_04045; FM020_04040; FM020_01230; FM020_01225; FM020_01220; FM020_01215; FM020_01210; FM020_00995 -> Mostly uncharacterized, incl. Glyoxalase/Bleomycin resistance protein/Dihydroxybiphenyl dioxygenase, and Activator of Hsp90 ATPase homolog 1-like protein
FM020_15955; GCA_000760555_00555; FM020_12895; FM020_12655; FM020_12650; FM020_12645; FM020_12635; FM020_12630; FM020_12625; FM020_12620; GCA_000760555_01514; FM020_12615; FM020_12610; FM020_12600; FM020_02655; FM020_02660; FM020_02665; FM020_11615; FM020_11445; FM020_01530; FM020_01525; FM020_01520; FM020_01505; GCA_000760555_03270; FM020_04045; FM020_00995 -> Mixed, incl. Glyoxalase/Bleomycin resistance protein/Dihydroxybiphenyl dioxygenase, and Activator of Hsp90 ATPase homolog 1-like protein
FM020_15955; GCA_000760555_00555; FM020_12895; FM020_02655; FM020_02660; FM020_02665; FM020_11615; FM020_11445; GCA_000760555_03270; FM020_04045 -> Mixed, incl. Glyoxalase/Bleomycin resistance protein/Dihydroxybiphenyl dioxygenase, and NlpE N-terminal domain
FM020_12895; FM020_02655; FM020_11615; GCA_000760555_03270; FM020_04045 -> PhnB-like, and NlpE N-terminal domain
